2,5-xylenol and 3,5-xylenol degradation in Penicillium coprophilum
Subsystem of Pcoprophilum (Penicillium-GEMs), a genome-scale metabolic model of Penicillium coprophilum. It holds 6 reactions and 8 genes.
The model file names no subsystems; reactions are grouped by the subsystem or pathway that their identifiers have in BiGG, VMH, KEGG or MetaCyc, so a group may be only a fragment of its pathway.

1. no name ENZRXN-24110 (RXN-16949)
   oxygen + 3-hydroxy-4-methyl-benzoate + NADH + H+ => H2O + 4-methylgentisate + NAD+  (CCO-CYTOSOL)
   Genes: PENSP1T00000002466 or PENSP1T00000006766

2. no name ENZRXN-24120 (RXN-16947)
   oxygen + 4-methylgentisate => (2E)-3-methyl-4,6-dioxohept-2-enedioate + H+  (CCO-CYTOSOL)
   Genes: PENSP1T00000002226

3. no name ENZRXN-24109 (RXN-16948)
   H2O + (2E)-3-methyl-4,6-dioxohept-2-enedioate => citraconate + H+ + pyruvate  (CCO-CYTOSOL)
   Genes: PENSP1T00000000522 or PENSP1T00000002073 or PENSP1T00000002721 or PENSP1T00000006547 or PENSP1T00000007966

4. no name ENZRXN-24111 (RXN-16950)
   NADH + H+ + 3-hydroxy-5-methyl-benzoate + oxygen => 3-methylgentisate + NAD+ + H2O  (CCO-CYTOSOL)
   Genes: PENSP1T00000002466 or PENSP1T00000006766

5. no name ENZRXN-24118 (RXN-16945)
   3-methylgentisate + oxygen => H+ + (2E)-2-methyl-4,6-dioxohept-2-enedioate  (CCO-CYTOSOL)
   Genes: PENSP1T00000002226

6. no name ENZRXN-24108 (RXN-16946)
   H2O + (2E)-2-methyl-4,6-dioxohept-2-enedioate => pyruvate + citraconate + H+  (CCO-CYTOSOL)
   Genes: PENSP1T00000000522 or PENSP1T00000002073 or PENSP1T00000002721 or PENSP1T00000006547 or PENSP1T00000007966